L-arginine biosynthesis in Mesorhizobium tianshanense

Class: Amino-acid biosynthesis. Proteins placed by automatic annotation (unreviewed entries).

Sub-pathway: N(2)-acetyl-L-ornithine from L-glutamate
Step 1 of 4: amino-acid N-acetyltransferase (EC 2.3.1.1); glutamate N-acetyltransferase (EC 2.3.1.35). Genes: argJ (IQ26_03983, A0A562NP27)
  L-glutamate + acetyl-CoA = N-acetyl-L-glutamate + CoA + H(+) [RHEA:24292]
  N(2)-acetyl-L-ornithine + L-glutamate = N-acetyl-L-glutamate + L-ornithine [RHEA:15349]
Step 2 of 4: acetylglutamate kinase (EC 2.7.2.8). Genes: argB (IQ26_01566, A0A562P684)
  N-acetyl-L-glutamate + ATP = N-acetyl-L-glutamyl 5-phosphate + ADP [RHEA:14629]
Step 3 of 4: N-acetyl-gamma-glutamyl-phosphate reductase (EC 1.2.1.38). Genes: argC (IQ26_04824, A0A562NCU7)
  N-acetyl-L-glutamate 5-semialdehyde + phosphate + NADP(+) = N-acetyl-L-glutamyl 5-phosphate + NADPH + H(+) [RHEA:21588]
Step 4 of 4: acetylornithine transaminase (EC 2.6.1.11). Genes: argD (IQ26_01491, A0A562P782)
  N(2)-acetyl-L-ornithine + 2-oxoglutarate = N-acetyl-L-glutamate 5-semialdehyde + L-glutamate [RHEA:18049]

Sub-pathway: carbamoyl phosphate from bicarbonate
Step 1 of 1: carbamoyl-phosphate synthase (glutamine-hydrolyzing) (EC 6.3.5.5). Genes: carA (IQ26_02491, A0A562NZK8)
  hydrogencarbonate + L-glutamine + 2 ATP + H2O = carbamoyl phosphate + L-glutamate + 2 ADP + phosphate + 2 H(+) [RHEA:18633]
  L-glutamine + H2O = L-glutamate + NH4(+) [RHEA:15889]
Step 1 of 1: carbamoyl-phosphate synthase (glutamine-hydrolyzing) (EC 6.3.5.5); carbamoyl-phosphate synthase (ammonia) (EC 6.3.4.16). Genes: carB (IQ26_02474, A0A562NZC4)
  hydrogencarbonate + L-glutamine + 2 ATP + H2O = carbamoyl phosphate + L-glutamate + 2 ADP + phosphate + 2 H(+) [RHEA:18633]
  hydrogencarbonate + NH4(+) + 2 ATP = carbamoyl phosphate + 2 ADP + phosphate + 2 H(+) [RHEA:18029]

Sub-pathway: L-arginine from L-ornithine and carbamoyl phosphate
Step 2 of 3: argininosuccinate synthase (EC 6.3.4.5). Genes: argG (IQ26_03639, A0A562NPP5)
  L-citrulline + L-aspartate + ATP = 2-(N(omega)-L-arginino)succinate + AMP + diphosphate + H(+) [RHEA:10932]
Step 3 of 3: argininosuccinate lyase (EC 4.3.2.1). Genes: argH (IQ26_05321, A0A562N8S8), argH (IQ26_04018, A0A562NN48)
  2-(N(omega)-L-arginino)succinate = fumarate + L-arginine [RHEA:24020]
